Arginine and proline metabolism in Neisseria canis ATCC 14687
Subsystem of EMBL GEMs Neisseria canis ATCC 14687, a genome-scale metabolic model of Neisseria canis ATCC 14687. It holds 37 reactions and 28 genes.
The model file names no subsystems; reactions are grouped by the subsystem or pathway that their identifiers have in BiGG, VMH, KEGG or MetaCyc, so a group may be only a fragment of its pathway.

reaction | equation | compartment | EC | gene rule | PMID
ACODA: Acetylornithine deacetylase | N2-Acetyl-L-ornithine + H2O → Acetate + Ornithine | cytosol | 3.5.1.16 | WP_085417232.1 | -
OCBT: Ornithine carbamoyltransferase | Carbamoyl phosphate + Ornithine ⇌ L-Citrulline + H+ + Phosphate | cytosol | 2.1.3.3 | WP_085415774.1 | -
ARGSS: Argininosuccinate synthase | L-Aspartate + ATP + L-Citrulline → AMP + N(omega)-(L-Arginino)succinate + H+ + Diphosphate | cytosol | 6.3.4.5 | WP_085415345.1 | -
ARGSL: Argininosuccinate lyase | N(omega)-(L-Arginino)succinate ⇌ L-Arginine + Fumarate | cytosol | 4.3.2.1 | WP_085415345.1 or WP_085417330.1 | -
ARGDC: Arginine decarboxylase | L-Arginine + H+ → Agmatine + CO2 | cytosol | 4.1.1.19 | WP_085415474.1 | -
AGMT: Agmatinase | Agmatine + H2O → Putrescine + Urea | cytosol | 3.5.3.11 | WP_085415596.1 | -
PTRCTA: Putrescine Transaminase | 2-Oxoglutarate + Putrescine → 4-Aminobutanal + L-Glutamate | cytosol | 2.6.1.82 | - | -
ABUTD: Aminobutyraldehyde dehydrogenase | 4-Aminobutanal + H2O + NAD+ → 4-Aminobutanoate + 2 H+ + NADH | cytosol | 1.2.1.3 | WP_085356895.1 | -
ABTA: 4-aminobutyrate transaminase | 4-Aminobutanoate + 2-Oxoglutarate → L-Glutamate + Succinic semialdehyde | cytosol | 2.6.1.19 | - | -
ACGS: N-acetylglutamate synthase | Acetyl-CoA + L-Glutamate → N-Acetyl-L-glutamate + CoA + H+ | cytosol | 2.3.1.1 | WP_085416246.1 or WP_085416665.1 | -
ACGK: Acetylglutamate kinase | N-Acetyl-L-glutamate + ATP → N-Acetyl-L-glutamyl 5-phosphate + ADP | cytosol | 2.7.2.8 | WP_085415914.1 | -
AGPR: N-acetyl-g-glutamyl-phosphate reductase | N-Acetyl-L-glutamate 5-semialdehyde + NADP+ + Phosphate ⇌ N-Acetyl-L-glutamyl 5-phosphate + H+ + NADPH | cytosol | 1.2.1.38 | WP_085416744.1 | -
ACOTA: Acetylornithine transaminase | N2-Acetyl-L-ornithine + 2-Oxoglutarate ⇌ N-Acetyl-L-glutamate 5-semialdehyde + L-Glutamate | cytosol | 2.6.1.11 | WP_085416333.1 | -
NACODA: N-acetylornithine deacetylase | N-Acetyl-L-glutamate 5-semialdehyde + H2O → Acetate + L-Glutamate 5-semialdehyde | cytosol | - | WP_085417232.1 | -
G5SADs: L-glutamate 5-semialdehyde dehydratase (spontaneous) | L-Glutamate 5-semialdehyde → 1-Pyrroline-5-carboxylate + H+ + H2O | cytosol | - | none (spontaneous) | -
P5CD: 1-pyrroline-5-carboxylate dehydrogenase | 1-Pyrroline-5-carboxylate + 2 H2O + NAD+ → L-Glutamate + H+ + NADH | cytosol | 1.5.1.12 | WP_085417402.1 | -
GLU5K: Glutamate 5-kinase | ATP + L-Glutamate → ADP + L-Glutamate 5-phosphate | cytosol | 2.7.2.11 | WP_085416684.1 | -
G5SD: Glutamate-5-semialdehyde dehydrogenase | L-Glutamate 5-phosphate + H+ + NADPH → L-Glutamate 5-semialdehyde + NADP+ + Phosphate | cytosol | 1.2.1.41 | WP_085417103.1 | -
UNK3: 2-keto-4-methylthiobutyrate transamination | L-Glutamate + 2-keto-4-methylthiobutyrate → 2-Oxoglutarate + L-Methionine | cytosol | 2.6.1.5, 2.6.1.57 | WP_085416610.1 | -
SOTA: Succinylornithine transaminase | 2-Oxoglutarate + N2-Succinyl-L-ornithine → L-Glutamate + N2-Succinyl-L-glutamate 5-semialdehyde | cytosol | 2.6.1.81 | WP_085416333.1 | -
SGSAD: Succinylglutamic semialdehyde dehydrogenase | H2O + NAD+ + N2-Succinyl-L-glutamate 5-semialdehyde → 2 H+ + NADH + N2-Succinyl-L-glutamate | cytosol | 1.2.1.71 | - | -
SGDS: Succinylglutamate desuccinylase | H2O + N2-Succinyl-L-glutamate → L-Glutamate + Succinate | cytosol | 3.5.1.96 | - | -
P5CR: Pyrroline-5-carboxylate reductase | 1-Pyrroline-5-carboxylate + 2 H+ + NADPH → NADP+ + L-Proline | cytosol | 1.5.1.2 | WP_085416009.1 | -
PROD2: Proline dehydrogenase | FAD + L-Proline → 1-Pyrroline-5-carboxylate + FADH2 + H+ | cytosol | 1.5.99.8 | WP_085417402.1 | -
SSALx: Succinate-semialdehyde dehydrogenase (NAD) | H2O + NAD+ + Succinic semialdehyde → 2 H+ + NADH + Succinate | cytosol | 1.2.1.24 | WP_085415688.1 or WP_085416293.1 | -
SSALy: Succinate-semialdehyde dehydrogenase (NADP) | H2O + NADP+ + Succinic semialdehyde → 2 H+ + NADPH + Succinate | cytosol | 1.2.1.79 | WP_085415688.1 or WP_085416293.1 | -
SPMS: Spermidine synthase | S-Adenosylmethioninamine + Putrescine → 5-Methylthioadenosine + H+ + Spermidine | cytosol | 2.5.1.16 | WP_085415493.1 or WP_085416642.1 | -
MTAN: Methylthioadenosine nucleosidase | 5-Methylthioadenosine + H2O → 5-Methylthio-D-ribose + Adenine | cytosol | 3.2.2.9 | WP_085415912.1 | -
MTAP: 5  methylthioadenosine phosphorylase | 5-Methylthioadenosine + Phosphate → Adenine + 5-Methylthio-5-deoxy-D-ribose 1-phosphate | cytosol | 2.4.2.28 | WP_085415722.1 | -
MTRI: 5-methylthioribose-1-phosphate isomerase | 5-Methylthio-5-deoxy-D-ribose 1-phosphate ⇌ 5-Methylthio-5-deoxy-D-ribulose 1-phosphate | cytosol | 5.3.1.23 | - | -
MDRPD: 5-Methylthio-5-deoxy-D-ribulose 1-phosphate dehydratase | 5-Methylthio-5-deoxy-D-ribulose 1-phosphate → H2O + 2,3-diketo-5-methylthio-1-phosphopentane | cytosol | 4.2.1.109 | - | -
DKMPPD3: 2,3-diketo-5-methylthio-1-phosphopentane degradation reaction | 3 H2O + 2 NAD+ + 2,3-diketo-5-methylthio-1-phosphopentane → Formate + 4 H+ + 2 NADH + Phosphate + 2-keto-4-methylthiobutyrate | cytosol | - | - | -
AST: Arginine succinyltransferase | L-Arginine + Succinyl-CoA → CoA + H+ + N2-Succinyl-L-arginine | cytosol | 2.3.1.109 | - | -
SADH: Succinylarginine dihydrolase | 2 H+ + 2 H2O + N2-Succinyl-L-arginine → CO2 + 2 Ammonium + N2-Succinyl-L-ornithine | cytosol | 3.5.3.23 | WP_085416333.1 | -
ADMDC: Adenosylmethionine decarboxylase | S-Adenosyl-L-methionine + H+ → S-Adenosylmethioninamine + CO2 | cytosol | 4.1.1.50 | WP_085415490.1 | -
AMPTASEPG: Aminopeptidase (pro-gly) | H2O + L-Prolinylglycine → Glycine + L-Proline | cytosol | - | WP_085415549.1 or WP_085416752.1 | -
CBPS: Carbamoyl-phosphate synthase (glutamine-hydrolysing) | 2 ATP + L-Glutamine + H2O + Bicarbonate → 2 ADP + Carbamoyl phosphate + L-Glutamate + 2 H+ + Phosphate | cytosol | 6.3.5.5 | WP_085416683.1 or WP_085416929.1 or (WP_085416683.1 and WP_085416929.1) | -

Genes: WP_085356895.1, WP_085415914.1, WP_085416246.1, WP_085416665.1, WP_085417232.1, WP_085416333.1, WP_085415490.1, WP_085415596.1, WP_085416744.1, WP_085415549.1, WP_085416752.1, WP_085415474.1, WP_085415345.1, WP_085417330.1, WP_085416683.1, WP_085416929.1, WP_085417103.1, WP_085416684.1, WP_085415912.1, WP_085415722.1, WP_085415774.1, WP_085417402.1, WP_085416009.1, WP_085415493.1, WP_085416642.1, WP_085415688.1, WP_085416293.1, WP_085416610.1